Organism: Glarea lozoyensis 74030. Proteins placed by automatic annotation (unreviewed entries).

Sub-pathway: L-glutamate 5-semialdehyde from L-ornithine
Step 1 of 1: ornithine aminotransferase (EC 2.6.1.13). Genes: M7I_4336 (H0ENX2)
  a 2-oxocarboxylate + L-ornithine = L-glutamate 5-semialdehyde + an L-alpha-amino acid [RHEA:13877]

Pathway: L-proline biosynthesis (amino-acid biosynthesis) in Glarea lozoyensis 74030.
